Glycosphingolipid biosynthesis - globo and isoglobo series - Hippoglossus hippoglossus (Atlantic halibut)
KEGG pathway hhip00603
Organism: Hippoglossus hippoglossus (Atlantic halibut) (Eukaryotes > Animals > Fishes > other Teleostei)
The steps and any description are KEGG's general ones. This genome's genes are matched to them by orthology.
Class: Metabolism > Glycan biosynthesis and metabolism

Reactions
* Lactosylceramide => iGb3-Cer. UDP-D-galactose + Lactosylceramide <=> UDP + iGb3-Cer (R11320, EC 2.4.1.87). Catalysed by alpha-1,3-galactosyltransferase 2: 117757446, 117761542.
* iGb4-Cer => (Gal)2 (GalNAc)2 (Glc)1 (Cer)1. UDP-N-acetyl-D-galactosamine + iGb4-Cer <=> UDP + G02977 (R11322, EC 2.4.1.88). Catalysed by globoside alpha-N-acetylgalactosaminyltransferase: 117762003, 117766136.
* Globotriaosylceramide => Lactosylceramide. H2O + Globotriaosylceramide <=> D-Galactose + Lactosylceramide (R05961, EC 3.2.1.22). Catalysed by alpha-galactosidase: gla (117768791).
* Globoside => Globotriaosylceramide. H2O + Globoside <=> N-Acetyl-D-galactosamine + Globotriaosylceramide (R05963, EC 3.2.1.52). Catalysed by hexosaminidase: hexb (117771464).
* (Gal)4 (GalNAc)1 (Glc)1 (GlcNAc)1 (Cer)1 => (Gal)4 (GalNAc)1 (Glc)1 (GlcNAc)1 (LFuc)1 (Cer)1. GDP-L-fucose + G00103 <=> GDP + G00104 (R05904, EC 2.4.1.152). Catalysed by 4-galactosyl-N-acetylglucosaminide 3-alpha-L-fucosyltransferase: fut9a (117755521), 117757654, 117757729.
* Galactosylgloboside => Monosialylgalactosylgloboside. CMP-N-acetylneuraminate + Galactosylgloboside <=> CMP + Monosialylgalactosylgloboside (R05967, EC 2.4.3.2). Catalysed by beta-galactoside alpha-2,3-sialyltransferase (sialyltransferase 4A): 117770782; beta-galactoside alpha-2,3-sialyltransferase (sialyltransferase 4B): st3gal2 (117762718).
* Monosialylgalactosylgloboside => V3(NeuAc)2-Gb5Cer. Monosialylgalactosylgloboside + CMP-N-acetylneuraminate <=> V3(NeuAc)2-Gb5Cer + CMP (R13175, EC 2.4.3.8). Catalysed by alpha-N-acetylneuraminate alpha-2,8-sialyltransferase (sialyltransferase 8A): st8sia1 (117756967).
* Globoside => Forssman antigen. UDP-N-acetyl-D-galactosamine + Globoside <=> UDP + Forssman antigen (R05965, EC 2.4.1.88). Catalysed by globoside alpha-N-acetylgalactosaminyltransferase: 117762003, 117766136.
* Forssman antigen => Globoside. H2O + Forssman antigen <=> N-Acetyl-D-galactosamine + Globoside (R05966, EC 3.2.1.49). Catalysed by alpha-N-acetylgalactosaminidase: naga (117758879).
